# RNA processing > organelle machinery > RNA modification > C-to-U RNA editing

Organism: Brachypodium distachyon
Source: MapMan bin assignment (PLAZA 5.0)

RNA processing > organelle machinery > RNA modification > C-to-U RNA editing > RNA editing factor (MORF) (9):
- LOC100844397 (multiple organellar RNA editing factor 2, chloroplastic)
- LOC100825539 (multiple organellar RNA editing factor 9, chloroplastic)
- LOC100822569 (multiple organellar RNA editing factor 8, chloroplastic/mitochondrial)
- LOC100845907 (multiple organellar RNA editing factor 2, chloroplastic)
- LOC100843852 (multiple organellar RNA editing factor 2, chloroplastic)
- LOC100830956 (multiple organellar RNA editing factor 9, chloroplastic)
- Bradi1g50450
- LOC100828993 (multiple organellar RNA editing factor 3, mitochondrial)
- LOC100837841 (multiple organellar RNA editing factor 2, chloroplastic)

RNA processing > organelle machinery > RNA modification > C-to-U RNA editing > RNA editing factor (ORRM) (7):
LOC100823193 LOC100825797 LOC100830645 LOC100833715 LOC100840808 LOC100841917 LOC100843274

RNA processing > organelle machinery > RNA modification > C-to-U RNA editing > RNA editing factor (OZ) (4):
LOC100833528, LOC100842812, LOC100846876, LOC100832627

RNA processing > organelle machinery > RNA modification > C-to-U RNA editing > PPR-type RNA editing factor activities (51):
- Bradi1g06766
- Bradi2g14520
- LOC100820833 (pentatricopeptide repeat-containing protein At1g59720, chloroplastic/mitochondrial)
- LOC100822028 (putative pentatricopeptide repeat-containing protein At1g64310)
- LOC100823088 (pentatricopeptide repeat-containing protein At4g14850)
- LOC100824936 (pentatricopeptide repeat-containing protein At1g74600, chloroplastic)
- LOC100825102 (pentatricopeptide repeat-containing protein At1g80270, mitochondrial)
- LOC100825281 (putative pentatricopeptide repeat-containing protein At1g56570)
- LOC100826046 (pentatricopeptide repeat-containing protein At1g05750, chloroplastic)
- LOC100826221 (pentatricopeptide repeat-containing protein At3g46790, chloroplastic)
- LOC100826464 (putative pentatricopeptide repeat-containing protein At3g25060, mitochondrial)
- LOC100826728 (putative pentatricopeptide repeat-containing protein At5g08490)
- LOC100827029 (pentatricopeptide repeat-containing protein At2g35030, mitochondrial)
- LOC100828605 (pentatricopeptide repeat-containing protein At5g08305)
- LOC100829727 (pentatricopeptide repeat-containing protein At1g19720)
- LOC100830012 (pentatricopeptide repeat-containing protein At4g14050, mitochondrial)
- LOC100830227 (pentatricopeptide repeat-containing protein At4g18520, chloroplastic)
- LOC100831546 (putative pentatricopeptide repeat-containing protein At5g09950)
- LOC100831637 (pentatricopeptide repeat-containing protein At1g15510, chloroplastic)
- LOC100832010 (pentatricopeptide repeat-containing protein At3g63370, chloroplastic)
- LOC100832210 (pentatricopeptide repeat-containing protein At1g11290, chloroplastic)
- LOC100832407 (pentatricopeptide repeat-containing protein At3g22150, chloroplastic)
- LOC100833099 (pentatricopeptide repeat-containing protein At2g22410, mitochondrial)
- LOC100834571 (pentatricopeptide repeat-containing protein At1g80270, mitochondrial)
- LOC100834971 (pentatricopeptide repeat-containing protein At4g15720)
- LOC100835537 (pentatricopeptide repeat-containing protein At1g10910, chloroplastic)
- LOC100835683 (pentatricopeptide repeat-containing protein At1g62260, mitochondrial)
- LOC100836077 (uncharacterized LOC100836077)
- LOC100836139 (putative pentatricopeptide repeat-containing protein At3g11460, mitochondrial)
- LOC100836548 (pentatricopeptide repeat-containing protein At5g55740, chloroplastic)
- LOC100836657 (pentatricopeptide repeat-containing protein At3g02330, mitochondrial)
- LOC100838804 (pentatricopeptide repeat-containing protein At2g03880, mitochondrial)
- LOC100838951 (pentatricopeptide repeat-containing protein At1g25360)
- LOC100840864 (pentatricopeptide repeat-containing protein At3g13880)
- LOC100842291 (pentatricopeptide repeat-containing protein At4g32430, mitochondrial)
- LOC100842330 (pentatricopeptide repeat-containing protein At4g14170)
- LOC100842371 (pentatricopeptide repeat-containing protein At2g02980, chloroplastic)
- LOC100842540 (pentatricopeptide repeat-containing protein At4g32450, mitochondrial)
- LOC100844982 (pentatricopeptide repeat-containing protein At3g49170, chloroplastic)
- LOC100845181 (pentatricopeptide repeat-containing protein At5g19020, mitochondrial)
- LOC100845277 (pentatricopeptide repeat-containing protein DOT4, chloroplastic)
- LOC100846566 (pentatricopeptide repeat-containing protein At4g30700)
- LOC100846798 (pentatricopeptide repeat-containing protein At3g13880)
- LOC104581752 (pentatricopeptide repeat-containing protein ELI1, chloroplastic)
- LOC104582647 (pentatricopeptide repeat-containing protein At2g20540-like)
- LOC104583732 (putative pentatricopeptide repeat-containing protein At3g05240)
- LOC104585339 (pentatricopeptide repeat-containing protein At2g13600)
- LOC106865483 (pentatricopeptide repeat-containing protein At4g38010-like)
- LOC106865933 (putative pentatricopeptide repeat-containing protein At5g52630)
- LOC112268514 (pentatricopeptide repeat-containing protein At3g09040, mitochondrial)
- LOC112268962 (pentatricopeptide repeat-containing protein At3g18020)

Identifier: 16.11.3.3
Parent bin: RNA processing > organelle machinery > RNA modification
Child terms with annotated genes: RNA processing > organelle machinery > RNA modification > C-to-U RNA editing > RNA editing factor (MORF) (9); RNA processing > organelle machinery > RNA modification > C-to-U RNA editing > RNA editing factor (ORRM) (7); RNA processing > organelle machinery > RNA modification > C-to-U RNA editing > RNA editing factor (OZ) (4); RNA processing > organelle machinery > RNA modification > C-to-U RNA editing > PPR-type RNA editing factor activities (51)
